Organism: Arenimonas oryziterrae DSM 21050 = YC6267. Proteins placed by automatic annotation (unreviewed entries).

Sub-pathway: 7,8-diaminononanoate from 8-amino-7-oxononanoate (SAM route)
Step 1 of 1: adenosylmethionine--8-amino-7-oxononanoate transaminase (EC 2.6.1.62). Genes: bioA (N789_09040, A0A091AXN4)
  (8S)-8-amino-7-oxononanoate + S-adenosyl-L-methionine = S-adenosyl-4-methylsulfanyl-2-oxobutanoate + (7R,8S)-7,8-diammoniononanoate [RHEA:16861]

Sub-pathway: biotin from 7,8-diaminononanoate
Step 1 of 2: dethiobiotin synthase (EC 6.3.3.3). Genes: bioD (N789_13670, A0A091ASR7)
  (7R,8S)-7,8-diammoniononanoate + CO2 + ATP = (4R,5S)-dethiobiotin + ADP + phosphate + 3 H(+) [RHEA:15805]
Step 2 of 2: biotin synthase (EC 2.8.1.6). Genes: bioB (N789_07930, A0A091AX59)
  (4R,5S)-dethiobiotin + (sulfur carrier)-SH + 2 reduced [2Fe-2S]-[ferredoxin] + 2 S-adenosyl-L-methionine = (sulfur carrier)-H + biotin + 2 5'-deoxyadenosine + 2 L-methionine + 2 oxidized [2Fe-2S]-[ferredoxin] [RHEA:22060]

Not placed at a step:
Member: malonyl-[acyl-carrier protein] O-methyltransferase (EC 2.1.1.197). Genes: bioC (N789_07910, A0A091AUE6)
  malonyl-[ACP] + S-adenosyl-L-methionine = malonyl-[ACP] methyl ester + S-adenosyl-L-homocysteine [RHEA:17105]
Member: 8-amino-7-oxononanoate synthase (EC 2.3.1.47). Genes: N789_07925 (A0A091AWR7)
  6-carboxyhexanoyl-[ACP] + L-alanine + H(+) = (8S)-8-amino-7-oxononanoate + holo-[ACP] + CO2 [RHEA:42288]
Member: pimeloyl-[acyl-carrier protein] methyl ester esterase (EC 3.1.1.85). Genes: bioH (N789_07915, A0A091AYW6)
  6-carboxyhexanoyl-[ACP] methyl ester + H2O = 6-carboxyhexanoyl-[ACP] + methanol + H(+) [RHEA:42700]

Pathway: biotin biosynthesis (cofactor biosynthesis) in Arenimonas oryziterrae DSM 21050 = YC6267.
